Phosphoinositides biosynthesis in Oryza sativa Japonica Group

Organism: Oryza sativa Japonica Group. PlantSEED functional roles with their genes and reactions; genes were assigned by protein similarity to curated Arabidopsis enzymes.

Inositol-1-phosphate synthase (EC 5.5.1.4)
  genes: LOC_Os03g09250.1, LOC_Os10g22450.1
  alpha-D-Glucose 6-phosphate => Inositol 3-phosphate
Inositol-1-monophosphatase (EC 3.1.3.25)
  genes: LOC_Os03g39000.1
  H2O + Inositol 3-phosphate => Phosphate + L-Inositol
CDP-diacylglycerol--inositol 3-phosphatidyltransferase (EC 2.7.8.11)
  genes: LOC_Os02g03110.2, LOC_Os06g29650.1
  L-Inositol + CDPDIACYLGLYCEROL <=> CMP + H+ + L-1-phosphatidyl-inositols
Phosphatidylinositol 3-kinase (EC 2.7.1.137)
  genes: LOC_Os08g21590.2, LOC_Os05g08810.1
  ATP + L-1-phosphatidyl-inositols <=> ADP + H+ + CPD-177
Phosphatidylinositol 4-kinase alpha (EC 2.7.1.67)
  genes: LOC_Os03g50325.1, LOC_Os03g50320.1
  ATP + L-1-phosphatidyl-inositols <=> ADP + H+ + CPD-1108
Phosphatidylinositol 4-kinase beta (EC 2.7.1.67)
  genes: LOC_Os11g10420.1
  ATP + L-1-phosphatidyl-inositols <=> ADP + H+ + CPD-1108
Phophatidylinositol-4-phosphate 5-kinase (EC 2.7.1.68)
  genes: LOC_Os03g15550.1, LOC_Os03g49800.1, LOC_Os03g49510.1, LOC_Os03g24160.1, LOC_Os12g04700.1, LOC_Os11g04840.1, LOC_Os07g46490.1, LOC_Os02g57660.2, LOC_Os03g24170.1
  ATP + CPD-1108 <=> ADP + H+ + PHOSPHATIDYL-MYO-INOSITOL-45-BISPHOSPHA

Class: Lipids

MetaCyc pathways covered: myo-inositol biosynthesis; 3-phosphoinositide biosynthesis